Isopentenyl diphosphate biosynthesis via DXP pathway in Fervidobacterium pennivorans DSM 9078

Class: Isoprenoid biosynthesis. Proteins placed by automatic annotation (unreviewed entries).

Sub-pathway: isopentenyl diphosphate from 1-deoxy-D-xylulose 5-phosphate
Step 1 of 6: 1-deoxy-D-xylulose-5-phosphate reductoisomerase (EC 1.1.1.267). Genes: dxr (Ferpe_0696, H9UBC6), dxr (Ferpe_1302, H9UCY6)
  2-C-methyl-D-erythritol 4-phosphate + NADP(+) = 1-deoxy-D-xylulose 5-phosphate + NADPH + H(+) [RHEA:13717]
Step 3 of 6: 4-(cytidine 5'-diphospho)-2-C-methyl-D-erythritol kinase (EC 2.7.1.148). Genes: ispE (Ferpe_1973, H9UES8)
  4-CDP-2-C-methyl-D-erythritol + ATP = 4-CDP-2-C-methyl-D-erythritol 2-phosphate + ADP + H(+) [RHEA:18437]
Step 4 of 6: 2-C-methyl-D-erythritol 2,4-cyclodiphosphate synthase (EC 4.6.1.12). Genes: ispF (Ferpe_0067, H9U9N6)
  4-CDP-2-C-methyl-D-erythritol 2-phosphate = 2-C-methyl-D-erythritol 2,4-cyclic diphosphate + CMP [RHEA:23864]
Step 5 of 6: (E)-4-hydroxy-3-methylbut-2-enyl-diphosphate synthase (flavodoxin) (EC 1.17.7.3). Genes: ispG (Ferpe_0698, H9UBC8), ispG (Ferpe_1300, H9UCY4)
  (2E)-4-hydroxy-3-methylbut-2-enyl diphosphate + oxidized [flavodoxin] + H2O + 2 H(+) = 2-C-methyl-D-erythritol 2,4-cyclic diphosphate + reduced [flavodoxin] [RHEA:43604]
